L-isoleucine biosynthesis in Paenibacillus swuensis

Class: Amino-acid biosynthesis. Proteins placed by automatic annotation (unreviewed entries).

Sub-pathway: 2-oxobutanoate from L-threonine
Step 1 of 1: threonine ammonia-lyase (EC 4.3.1.19). Genes: ilvA (SY83_04450, A0A172TFJ5)
  L-threonine = 2-oxobutanoate + NH4(+) [RHEA:22108]

Sub-pathway: 2-oxobutanoate from pyruvate
Step 1 of 3: (R)-citramalate synthase (EC 2.3.3.21). Genes: SY83_20575 (A0A172TN19)
  pyruvate + acetyl-CoA + H2O = (3R)-citramalate + CoA + H(+) [RHEA:19045]

Sub-pathway: L-isoleucine from 2-oxobutanoate
Step 1 of 4: acetolactate synthase (EC 2.2.1.6). Genes: SY83_08420 (A0A172THC5), SY83_08415 (A0A172TP54)
  2 pyruvate + H(+) = (2S)-2-acetolactate + CO2 [RHEA:25249]
Step 2 of 4: ketol-acid reductoisomerase (NADP(+)) (EC 1.1.1.86); ketol-acid reductoisomerase [NAD(P)(+)] (EC 1.1.1.383). Genes: ilvC (SY83_08410, A0A172THN3)
  (2R)-2,3-dihydroxy-3-methylbutanoate + NADP(+) = (2S)-2-acetolactate + NADPH + H(+) [RHEA:22068]
  (2R,3R)-2,3-dihydroxy-3-methylpentanoate + NADP(+) = (S)-2-ethyl-2-hydroxy-3-oxobutanoate + NADPH + H(+) [RHEA:13493]
Step 3 of 4: dihydroxy-acid dehydratase (EC 4.2.1.9). Genes: ilvD (SY83_22435, A0A172TP48)
  (2R)-2,3-dihydroxy-3-methylbutanoate = 3-methyl-2-oxobutanoate + H2O [RHEA:24809]
  (2R,3R)-2,3-dihydroxy-3-methylpentanoate = (S)-3-methyl-2-oxopentanoate + H2O [RHEA:27694]
Step 4 of 4: branched-chain-amino-acid transaminase (EC 2.6.1.42). Genes: ilvE (SY83_13945, A0A172TJF6)
  L-valine + 2-oxoglutarate = 3-methyl-2-oxobutanoate + L-glutamate [RHEA:24813]
  L-isoleucine + 2-oxoglutarate = (S)-3-methyl-2-oxopentanoate + L-glutamate [RHEA:24801]
  L-leucine + 2-oxoglutarate = 4-methyl-2-oxopentanoate + L-glutamate [RHEA:18321]
